One subsystem of EMBL GEMs Dolosicoccus paucivorans DSM 15742, a genome-scale metabolic model of Dolosicoccus paucivorans DSM 15742: 24 reactions and 2 genes.
The model file names no subsystems; reactions are grouped by the subsystem or pathway that their identifiers have in BiGG, VMH, KEGG or MetaCyc, so a group may be only a fragment of its pathway.

reaction | equation | compartment | EC | gene rule | PMID
Adenine transport via diffusion (extracellular to periplasm) | Adenine [extracellular space] <=> Adenine [periplasm] | several | - | - | -
Allantoin transport via diffusion (extracellular to periplasm) | Allantoin [extracellular space] <=> Allantoin [periplasm] | several | - | - | -
L-arabinose transport via diffusion (extracellular to periplasm) | L-Arabinose [extracellular space] <=> L-Arabinose [periplasm] | several | - | - | -
L-aspartate transport via diffusion (extracellular to periplasm) | L-Aspartate [extracellular space] <=> L-Aspartate [periplasm] | several | - | - | -
Cadmium (Cd+2) transport via diffusion (extracellular to periplasm) | Cadmium [extracellular space] <=> Cadmium [periplasm] | several | - | - | -
Citrate transport via diffusion (extracellular to periplasm) | Citrate [extracellular space] <=> Citrate [periplasm] | several | - | - | -
Chloride (Cl-1) transport via diffusion (extracellular to periplasm) | Chloride [extracellular space] <=> Chloride [periplasm] | several | - | - | -
Cobalt (Co+2) transport via diffusion (extracellular to periplasm) | Co2+ [extracellular space] <=> Co2+ [periplasm] | several | - | - | -
L-carnitine transport via diffusion (extracellular to periplasm) | L-Carnitine [extracellular space] <=> L-Carnitine [periplasm] | several | - | - | -
L-cysteine transport via diffusion (extracellular to periplasm) | L-Cysteine [extracellular space] <=> L-Cysteine [periplasm] | several | - | - | -
D-arabinose transport via diffusion (extracellular to periplasm) | D Arabinose [extracellular space] <=> D Arabinose [periplasm] | several | - | WP_092085103.1 | -
Glycero-3-phosphoethanolamine transport via diffusion (extracellular to periplasm) | Sn-Glycero-3-phosphoethanolamine [extracellular space] <=> Sn-Glycero-3-phosphoethanolamine [periplasm] | several | - | - | -
Glycerophoglycerol transport via diffusion (extracellular to periplasm) | Glycerophosphoglycerol [extracellular space] <=> Glycerophosphoglycerol [periplasm] | several | - | - | -
H2O transport via diffusion (extracellular to periplasm) | H2O [extracellular space] <=> H2O [periplasm] | several | - | none (spontaneous) | -
Hypoxanthine transport via diffusion (extracellular to periplasm) | Hypoxanthine [extracellular space] <=> Hypoxanthine [periplasm] | several | - | - | -
Melibiose transport via diffusion (extracellular to periplasm) | Melibiose [extracellular space] <=> Melibiose [periplasm] | several | - | - | -
Magnesium (Mg+2) transport via diffusion (extracellular to periplasm) | Magnesium [extracellular space] <=> Magnesium [periplasm] | several | - | - | -
Manganese (Mn+2) transport via diffusion (extracellular to periplasm) | Mn2+ [extracellular space] <=> Mn2+ [periplasm] | several | - | - | -
Ammonia transport via diffusion (extracellular to periplasm) | Ammonium [extracellular space] <=> Ammonium [periplasm] | several | - | none (spontaneous) | -
Ribose transport via diffusion (extracellular to periplasm) | D-Ribose [extracellular space] <=> D-Ribose [periplasm] | several | - | - | -
Sucrose transport transport via diffusion (extracellular to periplasm) | Sucrose [extracellular space] <=> Sucrose [periplasm] | several | - | - | -
Sucrose transport via permease | Sucrose [periplasm] => Sucrose [cytosol] | several | - | WP_092085387.1 | -
L-tyrosine transport via diffusion (extracellular to periplasm) | L-Tyrosine [extracellular space] <=> L-Tyrosine [periplasm] | several | - | - | -
D-xylose transport via diffusion (extracellular to periplasm) | D-Xylose [extracellular space] <=> D-Xylose [periplasm] | several | - | - | -

Genes: WP_092085103.1, WP_092085387.1

Subsystem: Transport, Outer Membrane Porin